A KEGG organism pathway
Organism: Ectopseudomonas alcaliphila (Prokaryotes > Bacteria > other Gammaproteobacteria > Ectopseudomonas)
Derived from the reference map by orthology, which does not show that the pathway is active here.

[Reactions]
- 2-Furoate => 2-Furoyl-CoA. ATP + 2-Furoate + CoA <=> AMP + Diphosphate + 2-Furoyl-CoA (R02986, EC 6.2.1.31). Catalysed by 2-furoate---CoA ligase: UYA_10525.
- 2-Furoyl-CoA => S-(5-Hydroxy-2-furoyl)-CoA. 2-Furoyl-CoA + Acceptor + H2O <=> S-(5-Hydroxy-2-furoyl)-CoA + Reduced acceptor (R02987, EC 1.3.99.8). Catalysed by 2-furoyl-CoA dehydrogenase large subunit: UYA_10540; 2-furoyl-CoA dehydrogenase FAD binding subunit: UYA_10535; 2-furoyl-CoA dehydrogenase 2Fe-2S iron sulfur subunit: UYA_10530.
- 2-Oxoglutaryl-CoA => 2-Oxoglutarate. 2-Oxoglutaryl-CoA + H2O <=> 2-Oxoglutarate + CoA (R10210). Catalysed by 2-oxoglutaroyl-CoA hydrolase: UYA_10520.

Name of this pathway: Furfural degradation - Ectopseudomonas alcaliphila
KEGG pathway pall00365
Class: Metabolism > Xenobiotics biodegradation and metabolism
